superpathway of pyrimidine ribonucleosides salvage

Organism: Oryza sativa japonica
Source: OryzaCyc PMN 17 (computationally predicted pathway/genome database)

Steps:
[pyrimidine ribonucleosides salvage II]
1. H+ + H2O + cytidine => uridine + ammonium (EC 3.5.4.5; CYTIDEAM2-RXN)
   enzyme: cytidine deaminase, encoded by Os06g0611600, Os01g0712700
2. uridine + H2O => D-ribofuranose + uracil (EC 3.2.2.3; URIDINE-NUCLEOSIDASE-RXN)
   enzyme: uridine nucleosidase, encoded by Os08g0557900, Os03g0425200
[pyrimidine nucleobases salvage I]
3. 5-phospho-α-D-ribose 1-pyrophosphate + uracil => pyrophosphate + UMP (EC 2.4.2.9; URACIL-PRIBOSYLTRANS-RXN)
   enzyme: uracil phosphoribosyltransferase, encoded by Os05g0455700
[pyrimidine ribonucleosides salvage I]
4. uridine + ATP => H+ + UMP + ADP (EC 2.7.1.48; URIDINEKIN-RXN)
   enzyme: uridine/cytidine kinase, encoded by Os09g0505800, Os08g0530000, Os11g0265000, Os02g0273000, Os12g0601200
   follows step 1
5. cytidine + ATP => CMP + ADP + H+ (EC 2.7.1.48, 2.7.1.213; CYTIKIN-RXN)
   enzyme: uridine/cytidine kinase, encoded by Os09g0505800, Os08g0530000, Os11g0265000, Os02g0273000, Os12g0601200
[UTP and CTP de novo biosynthesis]
6. ATP + UMP => ADP + UDP (EC 2.7.4.22, 2.7.4.14; RXN-12002)
   enzyme: UMP kinase, encoded by Os06g0109600, Os04g0105500, Os06g0203500, Os04g0405800, Os02g0778400, Os01g0965400, Os07g0624700
7. ATP + UDP => ADP + UTP (EC 2.7.4.6; UDPKIN-RXN)
   no enzyme is linked to this step in the database
8. ATP + UTP + L-glutamine + H2O => 2 H+ + ADP + phosphate + CTP + L-glutamate (EC 6.3.4.2; CTPSYN-RXN)
   enzyme: CTP synthase (glutamine hydrolyzing), encoded by Os12g0556600, Os05g0569700, Os01g0616900, Os05g0573300, Os05g0570400, Os01g0654100
[CMP phosphorylation]
9. ATP + CMP <=> ADP + CDP (EC 2.7.4.14, 2.7.4.25; RXN-11832)
   enzyme: UMP/CMP kinase, encoded by Os06g0109600, Os04g0105500, Os06g0203500, Os02g0778400, Os07g0624700
10. ATP + CDP => ADP + CTP (EC 2.7.4.6; CDPKIN-RXN)
   no enzyme is linked to this step in the database

Genes (23): Os06g0611600, Os01g0712700, Os08g0557900, Os03g0425200, Os05g0455700, Os09g0505800, Os08g0530000, Os11g0265000, Os02g0273000, Os12g0601200, Os06g0109600, Os04g0105500, Os06g0203500, Os04g0405800, Os02g0778400, Os01g0965400, Os07g0624700, Os12g0556600, Os05g0569700, Os01g0616900, Os05g0573300, Os05g0570400, Os01g0654100

Identifier: PWY-7196
Pathway class: Pyrimidine Nucleotide Salvage
Sub-pathways: CMP phosphorylation; UTP and CTP de novo biosynthesis; pyrimidine nucleobases salvage I; pyrimidine ribonucleosides salvage I; pyrimidine ribonucleosides salvage II
Linked pathways: cytidine -> transport
